Target: DMAC2L
Organism: Homo sapiens
Evidence: text mining, prediction, high-throughput screens or automatic expansion of pathway diagrams; not curated as such by hand
Identifier: Q99766
Protein name: ATP synthase subunit s, mitochondrial

Text-mined or predicted regulation:
1. Transcription factors without a cited paper, each regulates transcription of DMAC2L: CTCF, E2F4, ETS1, FOS, STAT1, TFAP2C [PAZAR, DoRothEA confidence D]